One subsystem of Klebsiella_quasipneumoniae_IF1SW_P3 (RamanLab/Metabolic-Modelling-of-the-ISS-Microbiome), a genome-scale metabolic model of Klebsiella quasipneumoniae: 3 reactions.
The model file names no subsystems; reactions are grouped by the subsystem or pathway that their identifiers have in BiGG, VMH, KEGG or MetaCyc, so a group may be only a fragment of its pathway.

- Bactoprenyl diphosphate + H2O → Undecaprenylphosphate + Phosphate + 2 H+ in the cytosol. Undecaprenyl-diphosphate phosphohydrolase (EC 3.6.1.27), no gene assigned. Rhea 28097, 28095; KEGG R05627; MetaNetX MNXR109723, MNXR134586.
- UDP-N-acetylmuramoyl-L-alanyl-D-glutamyl-6-carboxy-L-lysyl-D-alanyl- D-alanine + Undecaprenylphosphate → Undecaprenyl-diphospho-N-acetylmuramoyl-L-alanyl-D-glutamyl-meso-2-6-diaminopimeloyl-D-alanyl-D-alanine + UMP in the cytosol. UDP-N-acetylmuramoyl-L-alanyl-gamma-D-glutamyl-meso-2,6-diaminopimeloyl-D-alanyl-D-alanine:undecaprenyl-phosphate phospho-N-acetylmuramoyl-pentapeptide-transferase (EC 2.7.8.13), no gene assigned. Rhea 28387, 28389; KEGG R05630; MetaNetX MNXR142080, MNXR139385.
- UDP-N-acetylglucosamine + Undecaprenyl-diphospho-N-acetylmuramoyl-L-alanyl-D-glutamyl-meso-2-6-diaminopimeloyl-D-alanyl-D-alanine → Undecaprenyl-diphospho-N-acetylmuramoyl--N-acetylglucosamine-L-ala-D-glu-meso-2-6-diaminopimeloyl-D-ala-D-ala + UDP in the cytosol. UDP-N-acetyl-D-glucosamine:undecaprenyl-diphospho-N-acetylmuramoyl-L-alanyl-gamma-D-glutamyl-meso-2,6-diaminopimeloyl-D-alanyl-D-alanine 4-beta-N-acetylglucosaminlytransferase (EC 2.4.1.227), no gene assigned. Rhea 31230; KEGG R05032; MetaNetX MNXR105037, MNXR139325.

Subsystem: Peptidoglycan biosynthesis